A KEGG organism pathway
Organism: Vibrio natriegens (Prokaryotes > Bacteria > other Gammaproteobacteria > Vibrio)
Genes are placed on KEGG's reference pathway by orthology. The organism may not use every step.
Only part of this genome's gene assignments is listed here.

Reaction sequence 1
1) Pyruvate => (S)-2-Acetolactate. (S)-2-Acetolactate + CO2 <=> 2 Pyruvate (R00226, EC 2.2.1.6). Catalysed by acetolactate synthase I/II/III large subunit: PN96_11565, PN96_13470; acetolactate synthase I/III small subunit: ilvH (PN96_11560); acetolactate synthase II small subunit: PN96_13465.
2) (S)-2-Acetolactate <=> 3-Hydroxy-3-methyl-2-oxobutanoic acid (R05071, EC 1.1.1.86). Catalysed by ketol-acid reductoisomerase: PN96_13170.
3) 3-Hydroxy-3-methyl-2-oxobutanoic acid <=> (R)-2,3-Dihydroxy-3-methylbutanoate. (R)-2,3-Dihydroxy-3-methylbutanoate + NADP+ <=> 3-Hydroxy-3-methyl-2-oxobutanoic acid + NADPH + H+ (R04440, EC 1.1.1.86). Catalysed by ketol-acid reductoisomerase: PN96_13170.
* Alternative to steps 2-3: (S)-2-Acetolactate => (R)-2,3-Dihydroxy-3-methylbutanoate. (R)-2,3-Dihydroxy-3-methylbutanoate + NADP+ <=> (S)-2-Acetolactate + NADPH + H+ (R04439, EC 1.1.1.86). Catalysed by ketol-acid reductoisomerase: PN96_13170.
4) (R)-2,3-Dihydroxy-3-methylbutanoate => 3-Methyl-2-oxobutanoic acid. (R)-2,3-Dihydroxy-3-methylbutanoate <=> 3-Methyl-2-oxobutanoic acid + H2O (R04441, EC 4.2.1.9). Catalysed by dihydroxy-acid dehydratase: PN96_13460.
5) 3-Methyl-2-oxobutanoic acid => L-Valine. L-Valine + 2-Oxoglutarate <=> 3-Methyl-2-oxobutanoic acid + L-Glutamate (R01214, EC 2.6.1.42). Catalysed by branched-chain amino acid aminotransferase: PN96_21010.
6) New starting compound: 2-Oxobutanoate => (S)-2-Aceto-2-hydroxybutanoate. Pyruvate + 2-Oxobutanoate <=> (S)-2-Aceto-2-hydroxybutanoate + CO2 (R08648, EC 2.2.1.6). Catalysed by acetolactate synthase I/II/III large subunit: PN96_11565, PN96_13470; acetolactate synthase I/III small subunit: ilvH; acetolactate synthase II small subunit: PN96_13465.
7) (S)-2-Aceto-2-hydroxybutanoate <=> (R)-3-Hydroxy-3-methyl-2-oxopentanoate (R05069, EC 1.1.1.86). Catalysed by ketol-acid reductoisomerase: PN96_13170.
8) (R)-3-Hydroxy-3-methyl-2-oxopentanoate <=> (R)-2,3-Dihydroxy-3-methylpentanoate. (R)-2,3-Dihydroxy-3-methylpentanoate + NADP+ <=> (R)-3-Hydroxy-3-methyl-2-oxopentanoate + NADPH + H+ (R05068, EC 1.1.1.86). Catalysed by ketol-acid reductoisomerase: PN96_13170.
9) (R)-2,3-Dihydroxy-3-methylpentanoate => (S)-3-Methyl-2-oxopentanoic acid. (R)-2,3-Dihydroxy-3-methylpentanoate <=> (S)-3-Methyl-2-oxopentanoic acid + H2O (R05070, EC 4.2.1.9). Catalysed by dihydroxy-acid dehydratase: PN96_13460.
10) (S)-3-Methyl-2-oxopentanoic acid => L-Isoleucine. L-Isoleucine + 2-Oxoglutarate <=> (S)-3-Methyl-2-oxopentanoic acid + L-Glutamate (R02199, EC 2.6.1.42). Catalysed by branched-chain amino acid aminotransferase: PN96_21010.

Reaction sequence 2
1) 3-Methyl-2-oxobutanoic acid + Acetyl-CoA => alpha-Isopropylmalate. alpha-Isopropylmalate + CoA <=> Acetyl-CoA + 3-Methyl-2-oxobutanoic acid + H2O (R01213, EC 2.3.3.13). Catalysed by 2-isopropylmalate synthase: PN96_11595, PN96_19610.
2) alpha-Isopropylmalate <=> (2R,3S)-3-Isopropylmalate. alpha-Isopropylmalate <=> 2-Isopropylmaleate + H2O (R03968, EC 4.2.1.33). Catalysed by 3-isopropylmalate/(R)-2-methylmalate dehydratase large subunit: PN96_11605; 3-isopropylmalate/(R)-2-methylmalate dehydratase small subunit: leuD (PN96_11610). Then: (2R,3S)-3-Isopropylmalate <=> 2-Isopropylmaleate + H2O (R04001, EC 4.2.1.33). Catalysed by 3-isopropylmalate/(R)-2-methylmalate dehydratase large subunit: PN96_11605; 3-isopropylmalate/(R)-2-methylmalate dehydratase small subunit: leuD.
3) (2R,3S)-3-Isopropylmalate => 4-Methyl-2-oxopentanoate. (2R,3S)-3-Isopropylmalate + NAD+ <=> (2S)-2-Isopropyl-3-oxosuccinate + NADH + H+ (R04426, EC 1.1.1.85). Catalysed by 3-isopropylmalate dehydrogenase: PN96_11600. Then: 4-Methyl-2-oxopentanoate + CO2 <=> (2S)-2-Isopropyl-3-oxosuccinate (R01652). Non-enzymatic.

Reaction sequence 3 (genes listed for only part of it)
1) Pyruvate => (R)-2-Methylmalate. Reaction R07399.
2) (R)-2-Methylmalate => 2-Methylmaleate. (R)-2-Methylmalate <=> 2-Methylmaleate + H2O (R03896, EC 4.2.1.35). Catalysed by 3-isopropylmalate/(R)-2-methylmalate dehydratase large subunit: PN96_11605; 3-isopropylmalate/(R)-2-methylmalate dehydratase small subunit: leuD.
3) 2-Methylmaleate => D-erythro-3-Methylmalate. 2-Methylmaleate + H2O <=> D-erythro-3-Methylmalate (R03898, EC 4.2.1.35). Catalysed by 3-isopropylmalate/(R)-2-methylmalate dehydratase large subunit: PN96_11605; 3-isopropylmalate/(R)-2-methylmalate dehydratase small subunit: leuD.
4) D-erythro-3-Methylmalate => 2-Oxobutanoate. 2-Oxobutanoate + CO2 + NADH + H+ <=> D-erythro-3-Methylmalate + NAD+ (R00994, EC 1.1.1.85). Catalysed by 3-isopropylmalate dehydrogenase: PN96_11600.

Further reactions
* L-Threonine => 2-Oxobutanoate. L-Threonine <=> 2-Oxobutanoate + Ammonia (R00996, EC 4.3.1.19). Catalysed by threonine dehydratase: PN96_13455.
* 3-Methyl-2-oxobutanoic acid <=> L-Valine. L-Valine + Pyruvate <=> 3-Methyl-2-oxobutanoic acid + L-Alanine (R01215, EC 2.6.1.66). Catalysed by valine--pyruvate aminotransferase: avtA (PN96_13295); alanine-synthesizing transaminase: PN96_08920.
* L-Leucine <=> 4-Methyl-2-oxopentanoate. L-Leucine + 2-Oxoglutarate <=> 4-Methyl-2-oxopentanoate + L-Glutamate (R01090, EC 2.6.1.42). Catalysed by branched-chain amino acid aminotransferase: PN96_21010.

This pathway is Valine, leucine and isoleucine biosynthesis - Vibrio natriegens.
KEGG pathway vna00290
Class: Metabolism > Amino acid metabolism

Modules complete in this genome
* Valine/isoleucine biosynthesis, pyruvate => valine / 2-oxobutanoate => isoleucine (M00019)
* Isoleucine biosynthesis, threonine => 2-oxobutanoate => isoleucine (M00570)
* Leucine biosynthesis, 2-oxoisovalerate => 2-oxoisocaproate (M00432)
